IMP biosynthesis via salvage pathway in Pontimonas salivibrio

Class: Purine metabolism. Proteins placed by automatic annotation (unreviewed entries).

Sub-pathway: IMP from hypoxanthine
Step 1 of 1: hypoxanthine phosphoribosyltransferase (EC 2.4.2.8). Genes: C3B54_1147 (A0A2L2BN41)
  GMP + diphosphate = guanine + 5-phospho-alpha-D-ribose 1-diphosphate [RHEA:25424]
  IMP + diphosphate = hypoxanthine + 5-phospho-alpha-D-ribose 1-diphosphate [RHEA:17973]
